# Solute transport > channels > MCU calcium uniporter complex > regulator component MICU

Organism: Davidia involucrata
Source: MapMan bin assignment (PLAZA 5.0)

Genes assigned to this bin (3):
- Dinv18187
- Dinv42930
- Dinv43170

Identifier: 24.3.15.2
Parent bin: Solute transport > channels > MCU calcium uniporter complex
